Organism: Oropetium thomaeum
Source: MapMan bin assignment (PLAZA 5.0)

Genes assigned to this bin (93):
Ot_Chr10_g18109, Ot_Chr10_g18264, Ot_Chr10_g24042, Ot_Chr10_g28195, Ot_Chr1_g02529, Ot_Chr1_g04383, Ot_Chr1_g04684, Ot_Chr1_g04704, Ot_Chr1_g09227, Ot_Chr1_g11300, Ot_Chr1_g21227, Ot_Chr1_g21234, Ot_Chr1_g21235, Ot_Chr1_g22066, Ot_Chr1_g22071, Ot_Chr1_g24904, Ot_Chr1_g25694, Ot_Chr1_g25838, Ot_Chr1_gn31341, Ot_Chr1_gn31527, Ot_Chr1_gn31530, Ot_Chr2_g05526, Ot_Chr2_g05727, Ot_Chr2_g05743, Ot_Chr2_g05826,
Ot_Chr2_g06168, Ot_Chr2_g06315, Ot_Chr2_g06409, Ot_Chr2_g06436, Ot_Chr2_g10662, Ot_Chr2_g10838, Ot_Chr2_g15562, Ot_Chr2_g16337, Ot_Chr2_g17196, Ot_Chr2_g17450, Ot_Chr2_gn32153, Ot_Chr3_g07038, Ot_Chr3_g07317, Ot_Chr3_g07393, Ot_Chr3_g09887, Ot_Chr3_g11733, Ot_Chr3_g12863, Ot_Chr3_g12929, Ot_Chr3_g13039, Ot_Chr3_g17748, Ot_Chr3_g18826, Ot_Chr3_g23977, Ot_Chr3_gn34375, Ot_Chr4_g00394, Ot_Chr4_g00513,
Ot_Chr4_g00637, Ot_Chr4_g00651, Ot_Chr4_g00787, Ot_Chr4_g00912, Ot_Chr4_g07794, Ot_Chr4_g08478, Ot_Chr4_g19684, Ot_Chr4_g23718, Ot_Chr4_g23724, Ot_Chr4_g24867, Ot_Chr4_g25135, Ot_Chr4_g25161, Ot_Chr4_gn34853, Ot_Chr4_gn34948, Ot_Chr4_gn35582, Ot_Chr5_g04876, Ot_Chr5_g04950, Ot_Chr5_g05454, Ot_Chr5_g15330, Ot_Chr5_g28427, Ot_Chr5_gn36528, Ot_Chr6_g01398, Ot_Chr6_g01531, Ot_Chr6_g12311, Ot_Chr6_g20798,
Ot_Chr6_g22708, Ot_Chr6_g23840, Ot_Chr6_g25655, Ot_Chr7_g16653, Ot_Chr7_g16703, Ot_Chr7_g16719, Ot_Chr7_g16749, Ot_Chr7_g26969, Ot_Chr9_g13876, Ot_Chr9_g13878, Ot_Chr9_g13886, Ot_Chr9_g14459, Ot_Chr9_g14510, Ot_Chr9_g14514, Ot_Chr9_g20263, Ot_Chr9_g20431, Ot_Chr9_g20445, Ot_Chr9_gn39679

MapMan bin: RNA biosynthesis > transcriptional regulation > transcription factor (C2H2-ZF)
Identifier: 15.5.15
Parent bin: RNA biosynthesis > transcriptional regulation
